A KEGG organism pathway
Organism: Spiroplasma melliferum (Prokaryotes > Bacteria > Mycoplasmatota > Spiroplasma)
Projected from a reference pathway through KEGG orthologs, so not all of it need apply to this organism.
Only part of this genome's gene assignments is listed here.

## Genes
  SRED_001982: preprotein translocase subunit SecY [K03076]

The pathway described above: Protein export - Spiroplasma melliferum
KEGG pathway smei03060
Class: Genetic Information Processing > Folding, sorting and degradation

The protein export is the active transport of proteins from the cytoplasm to the exterior of the cell, or to the periplasmic compartment in Gram-negative bacteria. The sec dependent pathway is the general protein export system that transports newly synthesized proteins into or across the cell membrane. The translocation channel is formed from a conserved trimeric membrane protein complex, called the Sec61/SecY complex. The twin-arginine translocation (Tat) pathway is another protein transport system that transports folded proteins in bacteria, archaea, and chloroplasts. Many Tat systems comprise three functionally different membrane proteins, TatA, TatB, and TatC, but TatA and TatE seem to have overlapping functions, with TatA having by far the more important role.
